One subsystem of Chlorella Ohadii GEM (fayazsoleymani/c_ohadii_GEM), a genome-scale metabolic model of Chlorella ohadii: 20 reactions and 9 genes.
The model file names no subsystems; reactions are grouped by the subsystem or pathway that their identifiers have in BiGG, VMH, KEGG or MetaCyc, so a group may be only a fragment of its pathway.

- (E)-2-methylcrotonoyl-CoA [mitochondrion] + H2O [mitochondrion] + 4.21434e-05 prot_KAI7838277.1 [0] → 3-hydroxyisovaleryl-CoA [mitochondrion]. 3-hydroxyisovaleryl-CoA hydratase (EC 4.2.1.17), encoded by KAI7838571.1.
- CoA + (S)-3-hydroxy-isobutanoate → (S)-3-hydroxy-isobutanoyl-CoA + H2O in the mitochondrion. (S)-3-Hydroxyisobutyryl-CoA hydrolase, encoded by KAI7843898.1.
- 1.32409e-05 prot_KAI7845087.1 [0] + pmet_R03869 [boundary] →. (S)-Methylmalonate semialdehyde:NAD+ oxidoreductase, no gene assigned.
- 8.09192e-06 prot_KAI7843680.1 [0] + pmet_R03869 [boundary] →. (S)-Methylmalonate semialdehyde:NAD+ oxidoreductase, no gene assigned.
- 4.04121e-05 prot_KAI7843054.1 [0] + pmet_R03869 [boundary] →. (S)-Methylmalonate semialdehyde:NAD+ oxidoreductase, no gene assigned.
- 1.85873e-05 prot_KAI7838277.1 [0] + pmet_R03869 [boundary] →. (S)-Methylmalonate semialdehyde:NAD+ oxidoreductase, no gene assigned.
- 0.00026404 prot_KAI7841634.1 + pmet_R04095 → in the 0. 3-Methylbutanoyl-CoA:(acceptor) 2,3-oxidoreductase, no gene assigned.
- 0.000335041 prot_KAI7846407.1 + pmet_R04095 → in the 0. 3-Methylbutanoyl-CoA:(acceptor) 2,3-oxidoreductase, no gene assigned.
- 0.000216901 prot_KAI7835657.1 + pmet_R04095 → in the 0. 3-Methylbutanoyl-CoA:(acceptor) 2,3-oxidoreductase, no gene assigned.
- 0.000228685 prot_KAI7841634.1 [0] + pmet_R04095 [boundary] →. 3-Methylbutanoyl-CoA:(acceptor) 2,3-oxidoreductase, no gene assigned.
- 0.000197059 prot_KAI7846407.1 [0] + pmet_R04095 [boundary] →. 3-Methylbutanoyl-CoA:(acceptor) 2,3-oxidoreductase, no gene assigned.
- 0.000204364 prot_KAI7835657.1 [0] + pmet_R04095 [boundary] →. 3-Methylbutanoyl-CoA:(acceptor) 2,3-oxidoreductase, no gene assigned.
- NAD+ [cytoplasm] + H2O [cytoplasm] + (S)-methylmalonate-semialdehyde [cytoplasm] → pmet_R03869 [0]. (S)-Methylmalonate semialdehyde:NAD+ oxidoreductase, encoded by KAI7838277.1 or KAI7843054.1 or KAI7843680.1 or KAI7845087.1.
- 1.25768e-05 prot_KAI7845087.1 [0] + pmet_R03869 [0] → methylmalonate [cytoplasm] + NADH [cytoplasm] + H+ [cytoplasm]. (S)-Methylmalonate semialdehyde:NAD+ oxidoreductase, no gene assigned.
- methylmalonate [cytoplasm] + hydrogen peroxide [cytoplasm] + 6.16996e-06 prot_KAI7838277.1 [0] → oxygen [cytoplasm] + H2O [cytoplasm] + (S)-methylmalonate-semialdehyde [cytoplasm]. (S)-Methylmalonate semialdehyde:oxygen oxidoreductase, encoded by KAI7844612.1.
- 8.57318e-06 prot_KAI7843680.1 [0] + pmet_R03869 [0] → methylmalonate [cytoplasm] + NADH [cytoplasm] + H+ [cytoplasm]. (S)-Methylmalonate semialdehyde:NAD+ oxidoreductase, no gene assigned.
- 4.42259e-05 prot_KAI7843054.1 [0] + pmet_R03869 [0] → methylmalonate [cytoplasm] + NADH [cytoplasm] + H+ [cytoplasm]. (S)-Methylmalonate semialdehyde:NAD+ oxidoreductase, no gene assigned.
- 2.04886e-05 prot_KAI7838277.1 [0] + pmet_R03869 [0] → methylmalonate [cytoplasm] + NADH [cytoplasm] + H+ [cytoplasm]. (S)-Methylmalonate semialdehyde:NAD+ oxidoreductase, no gene assigned.
- 3-methyl-2-oxobutanoate + thiamine diphosphate → 2-Methyl-1-hydroxypropyl-ThPP + CO2 in the cytoplasm. rxn07430, encoded by KAI7840088.1 and KAI7840659.1.
- Enzyme N6-(lipoyl)lysine + 2-Methyl-1-hydroxypropyl-ThPP → [Dihydrolipoyllysine-residue (2-methylpropanoyl)transferase] S-(2-methylpropanoyl)dihydrolipoyllysine + thiamine diphosphate in the cytoplasm. rxn07431, encoded by KAI7840088.1 and KAI7840659.1.

Subsystem: Valine, leucine and isoleucine degradation